Target: Tsnax
Organism: Mus musculus (translated from human by orthology)
Evidence: text mining, prediction, high-throughput screens or automatic expansion of pathway diagrams; not curated as such by hand
Identifier: Q9QZE7
Protein name: Translin-associated protein X

Text-mined or predicted regulation:
- Tp53 (Cellular tumor antigen p53) regulates transcription of Tsnax [PAZAR, DoRothEA confidence D; PMID 21394211]
- Transcription factors without a cited paper, each regulates transcription of Tsnax: Ctcf, Ets1, Foxa1, Gata3, Hnf4a, Mitf, Stat1, Tal1, Tfap2c [PAZAR, DoRothEA confidence D]; Ep300 [ENCODE-distal]; Gata2 [JASPAR, PAZAR, DoRothEA confidence C]; Max [ENCODE-proximal]; Snapc4 [ReMap, DoRothEA confidence D]